5-phospho-alpha-D-ribose 1-diphosphate biosynthesis in Brevibacillus panacihumi W25

Class: Metabolic intermediate biosynthesis. Proteins placed by automatic annotation (unreviewed entries).

Sub-pathway: 5-phospho-alpha-D-ribose 1-diphosphate from D-ribose 5-phosphate (route I)
Step 1 of 1: ribose-phosphate diphosphokinase (EC 2.7.6.1). Genes: prs (T458_25620, V6M1G3)
  D-ribose 5-phosphate + ATP = 5-phospho-alpha-D-ribose 1-diphosphate + AMP + H(+) [RHEA:15609]

Not placed at a step:
Member: phosphopentomutase (EC 5.4.2.7). Genes: deoB (T458_02120, V6MD26)
  alpha-D-ribose 1-phosphate = D-ribose 5-phosphate [RHEA:18793]
  2-deoxy-alpha-D-ribose 1-phosphate = 2-deoxy-D-ribose 5-phosphate [RHEA:27658]
